Chondroitin sulfate biosynthesis in Diceros bicornis minor

Class: Glycan metabolism. Proteins placed by automatic annotation (unreviewed entries).

Member: protein xylosyltransferase (EC 2.4.2.26). Genes: HPG69_003033 (A0A7J7EJH7), HPG69_011804 (A0A7J7ES05)
  L-seryl-[protein] + UDP-alpha-D-xylose = 3-O-(beta-D-xylosyl)-L-seryl-[protein] + UDP + H(+) [RHEA:50192]
